Canavanine biosynthesis

Organism: Cucumis melo
Source: Plant Reactome R-CML-1119444; GO: amino acid biosynthetic process (GO:0008652)

Inferred computationally, by protein orthology, from the curated rice pathway; names of forms and residue numbers follow that pathway's proteins.

Part of: Amino acid biosynthesis

Steps in order:

Reaction 1: L-canaline+carbamoyl-phosphate->O-ureidohomoserine+phosphate
Inputs: L-canaline + CAP
Outputs: O-ureidohomoserine + Pi
Compartment: cytosol
Catalyst: Ornithine carbamoyltransferase, ornithine carbamoyltransferase activity (EC 2.1.3.3)
Where:
  CAP = carbamoyl phosphate(2-)
  Ornithine carbamoyltransferase = any of LOC103491094, MELO3C003814.2
Followed by: step 2

Reaction 2: O-ureidohomoserine+L-aspartate+ATP->canavaninosuccinate+AMP+diphosphate
Inputs: O-ureidohomoserine + L-Asp + ATP
Outputs: canavaninosuccinate + AMP + PPi
Compartment: cytosol
Catalyst: MELO3C002352.2, argininosuccinate synthase activity (EC 6.3.4.5)
Where:
  L-Asp = L-aspartate(1-)

Members (3): LOC103491094, MELO3C002352.2, MELO3C003814.2